Tricarboxylic acid cycle in Saccharothrix variisporea

Class: Carbohydrate metabolism. Proteins placed by automatic annotation (unreviewed entries).

Sub-pathway: isocitrate from oxaloacetate
Step 1 of 2: citrate synthase (unknown stereospecificity) (EC 2.3.3.16); citrate (Si)-synthase (EC 2.3.3.1). Genes: DFJ66_4250 (A0A495XED5)
  oxaloacetate + acetyl-CoA + H2O = citrate + CoA + H(+) [RHEA:16845]
Step 2 of 2: aconitate hydratase (EC 4.2.1.3). Genes: DFJ66_1567 (A0A495X5K5)
  citrate = D-threo-isocitrate [RHEA:10336]

Sub-pathway: succinyl-CoA from 2-oxoglutarate (dehydrogenase route)
Step 1 of 1: dihydrolipoyllysine-residue succinyltransferase (EC 2.3.1.61); oxoglutarate dehydrogenase (succinyl-transferring) (EC 1.2.4.2). Genes: DFJ66_5807 (A0A495XJ20)
  N(6)-[(R)-dihydrolipoyl]-L-lysyl-[protein] + succinyl-CoA = N(6)-[(R)-S(8)-succinyldihydrolipoyl]-L-lysyl-[protein] + CoA [RHEA:15213]
  N(6)-[(R)-lipoyl]-L-lysyl-[protein] + 2-oxoglutarate + H(+) = N(6)-[(R)-S(8)-succinyldihydrolipoyl]-L-lysyl-[protein] + CO2 [RHEA:12188]

Sub-pathway: succinate from succinyl-CoA (ligase route)
Step 1 of 1: succinate--CoA ligase (ADP-forming) (EC 6.2.1.5); succinate--CoA ligase (GDP-forming) (EC 6.2.1.4). Genes: sucD (DFJ66_5533, A0A495XGL0), sucC (DFJ66_5532, A0A495XHJ1)
  succinate + ATP + CoA = succinyl-CoA + ADP + phosphate [RHEA:17661]
  GTP + succinate + CoA = succinyl-CoA + GDP + phosphate [RHEA:22120]

Sub-pathway: fumarate from succinate (eukaryal route)
Step 1 of 1: succinate dehydrogenase (EC 1.3.5.1). Genes: DFJ66_5588 (A0A495XL09)
  a quinone + succinate = fumarate + a quinol [RHEA:40523]

Sub-pathway: (S)-malate from fumarate
Step 1 of 1: fumarate hydratase (EC 4.2.1.2). Genes: fumC (DFJ66_3976, A0A495XBL7)
  (S)-malate = fumarate + H2O [RHEA:12460]

Not placed at a step:
Other members. Genes: DFJ66_4268 (A0A495X942)
